Organism: Micrococcus luteus NCTC 2665, genome GCF_000023205.1 (Actinomycetota); 6 of 9 orthologous groups of one pathway present.

- SecA, Preprotein translocase subunit SecA (COG0653): MLUT_RS18845 (WP_012750975.1, 911 aa)
- SecE, Preprotein translocase subunit SecE (COG0690): MLUT_RS20145 (WP_010080372.1, 83 aa)
- SecY, Preprotein translocase subunit SecY (COG0201): MLUT_RS19980 (WP_012751035.1, 435 aa)
- Srp, Signal recognition particle GTPase Srp/Ffh (COG0541): MLUT_RS16095 (WP_010078921.1, 528 aa)
- FtsY, Signal recognition particle GTPase FtsY (COG0552): MLUT_RS16085 (WP_029248214.1, 402 aa)
- YidC, Membrane protein insertase Oxa1/YidC/SpoIIIJ (COG0706): MLUT_RS23150 (WP_010079777.1, 332 aa)
Not found in this genome: SecB (COG1952), SecG (COG1314), Oxa1 (COG1422)

Pathway or system: Sec pathway.
